Organism: Lactuca sativa
Source: MapMan bin assignment (PLAZA 5.0)

Genes assigned to this bin (1):
- Lsat_1_v5_gn_3_33321

MapMan bin: Cell cycle organisation > DNA replication > preinitiation > MCM replicative DNA helicase complex > component MCM2
Identifier: 13.2.1.2.1
Parent bin: Cell cycle organisation > DNA replication > preinitiation > MCM replicative DNA helicase complex
